L-phenylalanine biosynthesis in Ignavibacterium album JCM 16511

Class: Amino-acid biosynthesis. Proteins placed by automatic annotation (unreviewed entries).

Other members. Genes: IALB_1607 (I0AK08)
